Corynebacterium-Pseudopelargi (paromita98/RECONSTRUCTION-OF-GENOME-SCALE-METABOLIC-MODEL): pyridoxal 5'-phosphate salvage I
Organism: Corynebacterium pseudopelargi
4 reactions and 2 genes.

- O2 + Pyridoxol -> H2O2 + Pyridoxal in the cytosol. Pyridoxine:oxygen oxidoreductase (deaminating) (EC 1.1.3.12), encoded by NZ_CP033898_1_152448_154079.
- ATP + Pyridoxal -> H+ + ADP + Pyridoxal phosphate in the cytosol. ATP:pyridoxal 5'-phosphotransferase (EC 2.7.1.35), encoded by NZ_CP033898_1_677001_677843.
- ATP + Pyridoxol -> H+ + ADP + Pyridoxine phosphate in the cytosol. ATP:pyridoxine 5'-phosphotransferase (EC 2.7.1.35), encoded by NZ_CP033898_1_677001_677843.
- ATP + PM -> H+ + ADP + Pyridoxamine phosphate in the cytosol. ATP:pyridoxal 5'-phosphotransferase (EC 2.7.1.35), encoded by NZ_CP033898_1_677001_677843.